RNA processing > pre-mRNA splicing > spliceosome-associated non-snRNP MOS4-associated complex (MAC) > associated components > component Bud31
Selaginella moellendorffii, MapMan bin assignment (PLAZA 5.0)

Identifier: 16.2.5.2.9
Parent bin: RNA processing > pre-mRNA splicing > spliceosome-associated non-snRNP MOS4-associated complex (MAC) > associated components

Genes assigned to this bin (2):
- SMO356G0371
- SMO358G0120
